A KEGG organism pathway
Organism: Herpetosiphon aurantiacus (Prokaryotes > Bacteria > Chloroflexota > Herpetosiphon)
Projected from a reference pathway through KEGG orthologs, so not all of it need apply to this organism.

Reactions:
  dTDP-glucose => dTDP-4-oxo-6-deoxy-D-glucose. dTDP-glucose <=> dTDP-4-oxo-6-deoxy-D-glucose + H2O (R06513, EC 4.2.1.46). Catalysed by dTDP-glucose 4,6-dehydratase: Haur_1239, Haur_4433.
  3-(4-Hydroxyphenyl)pyruvate => (S)-4-Hydroxymandelate. 3-(4-Hydroxyphenyl)pyruvate + Oxygen <=> (S)-4-Hydroxymandelate + CO2 (R06632, EC 1.13.11.46). Catalysed by 4-hydroxymandelate synthase: Haur_1888.
  (S)-4-Hydroxymandelate => 4-Hydroxyphenylglyoxylate. (S)-4-Hydroxymandelate + Oxygen <=> 4-Hydroxyphenylglyoxylate + Hydrogen peroxide (R06633, EC 1.1.3.46). Catalysed by 4-hydroxymandelate oxidase: Haur_0229, Haur_1871.

The pathway described above: Biosynthesis of vancomycin group antibiotics - Herpetosiphon aurantiacus
KEGG pathway hau01055
Class: Metabolism > Metabolism of terpenoids and polyketides
